Organism: Digitaria exilis
Source: MapMan bin assignment (PLAZA 5.0)

Genes assigned to this bin (2):
- Dexi7B01G0023320
- Dexi7A01G0022630

MapMan bin: Cellular respiration > glycolysis > methylglyoxal degradation > glutathione-independent glyoxalase (GLY-III)
Identifier: 2.1.2.3
Parent bin: Cellular respiration > glycolysis > methylglyoxal degradation
